Organism: Odontophorus gujanensis. Proteins placed by automatic annotation (unreviewed entries).

Sub-pathway: isopentenyl diphosphate from (R)-mevalonate
Step 1 of 3: mevalonate kinase (EC 2.7.1.36). Genes: Mvk (ODOGUJ_R00527, A0A7K9YH64)
  (R)-mevalonate + ATP = (R)-5-phosphomevalonate + ADP + H(+) [RHEA:17065]

Not placed at a step:
Other members. Genes: Pmvk (ODOGUJ_R11723, A0A7K9YEY0)

Pathway: isopentenyl diphosphate biosynthesis via mevalonate pathway (isoprenoid biosynthesis) in Odontophorus gujanensis.
